KDO(2)-lipid A biosynthesis in Moraxella caprae

Class: Glycolipid biosynthesis. Proteins placed by automatic annotation (unreviewed entries).

Other members. Genes: acpP (NCTC12877_00269, A0A378QW81)
